Nucleotide interconversion in Marinospirillum alkaliphilum DSM 21637
Subsystem of AGORA2 Marinospirillum alkaliphilum DSM 21637, a genome-scale metabolic model of Marinospirillum alkaliphilum DSM 21637, version 2.01. It holds 45 reactions and 28 genes.
Reactions are grouped by the subsystem they have in other AGORA2 strains.

- AMP + ATP <-> 2 ADP in the cytoplasm. Adenylate Kinase (EC 2.7.4.3), encoded by BT114_RS04610. Rhea 12976; KEGG R00127; MetaNetX MNXR95450.
- ATP -> 3,5-cyclic AMP(1-) + Diphosphate in the cytoplasm. Adenylate Cyclase (EC 4.6.1.1), encoded by BT114_RS13010 or BT114_RS00945 or BT114_RS01695 or BT114_RS11970 or BT114_RS08090 or BT114_RS04040 or BT114_RS13010 or BT114_RS00945 or BT114_RS01695 or BT114_RS08090 or BT114_RS11970 or BT114_RS04040. Rhea 15392; KEGG R00089; MetaNetX MNXR95444.
- Adenosine + ATP -> ADP + AMP + H+ in the cytoplasm. Adenosine Kinase (EC 2.7.1.20, 2.7.1.74), no gene assigned. Rhea 20827; KEGG R00185; MetaNetX MNXR95456.
- ADPribose + H2O -> AMP + 2 H+ + alpha-D-Ribose 5-phosphate in the cytoplasm. ADPribose Diphosphatase (EC 3.6.1.13), encoded by BT114_RS10980. MetaNetX MNXR95480.
- L-aspartate + GTP + IMP -> N6-(1,2-Dicarboxyethyl)-AMP + GDP + 2 H+ + phosphate in the cytoplasm. Adenylosuccinate Synthase (EC 6.3.4.4), encoded by BT114_RS06135. Rhea 15756; KEGG R01135; MetaNetX MNXR95495.
- AMP + H2O -> Adenine + alpha-D-Ribose 5-phosphate in the cytoplasm. AMP nucleosidase (EC 3.2.2.4), no gene assigned. MetaNetX MNXR68363.
- P(1),P(4)-bis(5-adenosyl) tetraphosphate(4-) + H2O -> 2 ADP + 2 H+ in the cytoplasm. Ap4A hydrolase (EC 3.6.1.41), encoded by BT114_RS04910. MetaNetX MNXR734.
- H2O + adenosine 3,5-bismonophosphate(4-) -> AMP + phosphate in the cytoplasm. 3, 5-Bisphosphate Nucleotidase (EC 3.1.3.7, 3.1.3.97), encoded by BT114_RS13040. Rhea 10043; KEGG R00188; MetaNetX MNXR96321.
- ATP + CMP <-> ADP + CDP in the cytoplasm. Cytidylate Kinase (CMP) (EC 2.7.4.14, 2.7.4.25), encoded by BT114_RS02975. Rhea 11603; KEGG R00512; MetaNetX MNXR97047.
- ATP + CDP <-> ADP + CTP in the cytoplasm. Nucleoside-Diphosphate Kinase (ATP:CDP) (EC 2.7.4.6), encoded by BT114_RS03310. Rhea 25240; KEGG R00570; MetaNetX MNXR101936.
- CTP + H2O + H+ -> Ammonium + UTP in the cytoplasm. dCTP deaminase (EC 3.5.4.13), encoded by BT114_RS14555. MetaNetX MNXR82167.
- ATP + Ammonium + UTP -> ADP + CTP + 2 H+ + phosphate in the cytoplasm. CTP Synthase (NH3) (EC 6.3.4.2), encoded by BT114_RS04275. Rhea 16600; KEGG R00571; MetaNetX MNXR96944.
- CTP + Reduced thioredoxin -> dCTP + H2O + Oxidized thioredoxin in the cytoplasm. ribonucleoside-triphosphate reductase (CTP) (EC 1.17.4.2), encoded by BT114_RS13680. KEGG R02022; MetaNetX MNXR104076.
- dCTP + H2O + H+ -> dUTP + Ammonium in the cytoplasm. dCTP deaminase (EC 3.5.4.13), encoded by BT114_RS14555. Rhea 22683; KEGG R02325; MetaNetX MNXR97201.
- ATP + dUDP <-> ADP + dUTP in the cytoplasm. Nucleoside-Diphosphate Kinase (ATP:dUDP) (EC 2.7.4.6), encoded by BT114_RS03310. Rhea 28585; KEGG R02331; MetaNetX MNXR101938.
- ATP + dCDP <-> ADP + dCTP in the cytoplasm. Nucleoside-Diphosphate Kinase (ATP:dCDP) (EC 2.7.4.6), encoded by BT114_RS03310. Rhea 27681; KEGG R02326; MetaNetX MNXR101939.
- ATP + UDP <-> ADP + UTP in the cytoplasm. Nucleoside-Diphosphate Kinase (ATP:UDP) (EC 2.7.4.6), encoded by BT114_RS03310. Rhea 25101; KEGG R00156; MetaNetX MNXR101935.
- Reduced thioredoxin + UTP -> dUTP + H2O + Oxidized thioredoxin in the cytoplasm. ribonucleoside-triphosphate reductase (UTP) (EC 1.17.4.2), encoded by BT114_RS13680. KEGG R02023; MetaNetX MNXR104079.
- CDP + Reduced thioredoxin -> dCDP + H2O + Oxidized thioredoxin in the cytoplasm. Ribonucleoside-Diphosphate Reductase (CDP) (EC 1.17.4.1), encoded by BT114_RS14115 or BT114_RS14110. KEGG R02024; MetaNetX MNXR104064.
- ATP + dCMP <-> ADP + dCDP in the cytoplasm. Cytidylate Kinase (dCMP) (EC 2.7.4.13, 2.7.4.14, 2.7.4.25), encoded by BT114_RS02975. Rhea 25097; KEGG R01665; MetaNetX MNXR97053.
- 2-deoxyadenosine + H2O + H+ -> Deoxyinosine + Ammonium in the cytoplasm. Deoxyadenosine Deaminase (EC 3.5.4.4), encoded by BT114_RS00245. Rhea 28193; KEGG R02556; MetaNetX MNXR97076.
- ATP + dGMP <-> ADP + dGDP in the cytoplasm. Deoxyguanylate Kinase (dGMP:ATP) (EC 2.7.4.12, 2.7.4.13, 2.7.4.8), encoded by BT114_RS10765. Rhea 12700; KEGG R02090; MetaNetX MNXR97320.
- ATP + dGDP <-> ADP + dGTP in the cytoplasm. Nucleoside-Diphosphate Kinase (ATP:dGDP) (EC 2.7.4.6), encoded by BT114_RS03310. Rhea 27693; KEGG R01857; MetaNetX MNXR96118.
- dGTP + H2O -> Deoxyguanosine + triphosphate(5-) in the cytoplasm. Nucleoside triphosphate tripolyhydrolase (EC 3.1.5.1), encoded by BT114_RS14355. MetaNetX MNXR69563.
- AMP + triphosphate(5-) <-> ADP + Diphosphate in the cytoplasm. adenylate kinase (Inorganic triphosphate) (EC 2.7.4.3), encoded by BT114_RS04610. MetaNetX MNXR480.
- H2O + IMP + NAD+ -> H+ + NADH + Xanthosine 5-phosphate in the cytoplasm. IMP Dehydrogenase (EC 1.1.1.205), encoded by BT114_RS12935. Rhea 11711; KEGG R01130; MetaNetX MNXR100830.
- ATP + L-glutamine + H2O + Xanthosine 5-phosphate -> AMP + L-glutamate + GMP + 2 H+ + Diphosphate in the cytoplasm. GMP Synthase (EC 6.3.5.2), encoded by BT114_RS12930. Rhea 11683; KEGG R01231; MetaNetX MNXR100384.
- ATP + GMP <-> ADP + GDP in the cytoplasm. Guanylate Kinase (GMP:ATP) (EC 2.7.4.8), encoded by BT114_RS10765. Rhea 20783; KEGG R00332; MetaNetX MNXR100144.
- dATP + GMP <-> dADP + GDP in the cytoplasm. guanylate kinase (GMPdATP) (EC 2.7.4.8), encoded by BT114_RS10765. MetaNetX MNXR69139.
- ATP + dADP <-> ADP + dATP in the cytoplasm. Nucleoside-Diphosphate Kinase (ATP:dADP) (EC 2.7.4.6), encoded by BT114_RS03310. Rhea 27677; KEGG R01137; MetaNetX MNXR101940.
- ATP + dAMP(2-) <-> ADP + dADP in the cytoplasm. ATP:AMP Phosphotransferase Ec:2.7.4.11, encoded by BT114_RS04610. MetaNetX MNXR68634.
- ATP + GDP <-> ADP + GTP in the cytoplasm. Nucleoside-Diphosphate Kinase (ATP:GDP) (EC 2.7.4.6), encoded by BT114_RS03310. Rhea 27689; KEGG R00330; MetaNetX MNXR96119.
- H2O + Guanosine 3,5-bis(diphosphate) -> GDP + Diphosphate in the cytoplasm. guanosine-3,5-bis(diphosphate) 3-diphosphatase (EC 3.1.7.2), encoded by BT114_RS10755. MetaNetX MNXR69771.
- ADP + Reduced thioredoxin -> dADP + H2O + Oxidized thioredoxin in the cytoplasm. Ribonucleoside-Diphosphate Reductase (ADP) (EC 1.17.4.1), encoded by BT114_RS14115 or BT114_RS14110. KEGG R02017; MetaNetX MNXR104060.
- GDP + Reduced thioredoxin -> dGDP + H2O + Oxidized thioredoxin in the cytoplasm. Ribonucleoside-Diphosphate Reductase (GDP) (EC 1.17.4.1), encoded by BT114_RS14115 or BT114_RS14110. KEGG R02019; MetaNetX MNXR104062.
- Reduced thioredoxin + UDP -> dUDP + H2O + Oxidized thioredoxin in the cytoplasm. Ribonucleoside-Diphosphate Reductase (UDP) (EC 1.17.4.1), encoded by BT114_RS14115 or BT114_RS14110. KEGG R02018; MetaNetX MNXR104066.
- ATP + Reduced thioredoxin -> dATP + H2O + Oxidized thioredoxin in the cytoplasm. ribonucleoside-triphosphate reductase (ATP) (EC 1.17.4.2), encoded by BT114_RS13680. KEGG R02014; MetaNetX MNXR104070.
- GTP + Reduced thioredoxin -> dGTP + H2O + Oxidized thioredoxin in the cytoplasm. ribonucleoside-triphosphate reductase (GTP) (EC 1.17.4.2), encoded by BT114_RS13680. KEGG R02020; MetaNetX MNXR104073.
- ATP + H+ + sulfate -> 5-adenylyl sulfate(2-) + Diphosphate in the cytoplasm. Sulfate Adenylyltransferase (EC 2.7.7.4), encoded by BT114_RS12025 or BT114_RS12030. KEGG R00529; MetaNetX MNXR104240.
- dUMP + 5,10-Methylenetetrahydrofolate -> 7,8-Dihydrofolate + dTMP in the cytoplasm. Thymidylate Synthase (EC 2.1.1.45), encoded by BT114_RS06015. KEGG R02101; MetaNetX MNXR104889.
- ATP + dTMP -> ADP + dTDP in the cytoplasm. DTMP Kinase (EC 2.7.4.12, 2.7.4.13, 2.7.4.9), encoded by BT114_RS03090. Rhea 13520; KEGG R02094; MetaNetX MNXR97804.
- ATP + dTDP <-> ADP + dTTP in the cytoplasm. Nucleoside-Diphosphate Kinase (ATP:dTDP) (EC 2.7.4.6), encoded by BT114_RS03310. Rhea 27685; KEGG R02093; MetaNetX MNXR101937.
- ATP + UMP <-> ADP + UDP in the cytoplasm. UMP Kinase (EC 2.7.4.14, 2.7.4.22, 2.7.4.4), no gene assigned. KEGG R00158; MetaNetX MNXR105118.
- Cytidine + ITP(3-) -> CMP + H+ + IDP(3-) in the cytoplasm. ITPcytidine 5-phosphotransferase (EC 2.7.4.14), encoded by BT114_RS02975. MetaNetX MNXR73711.
- ATP + IDP(3-) <-> ADP + ITP(3-) in the cytoplasm. Nucleoside-Diphosphate Kinase (ATP:IDP) (EC 2.7.4.6), encoded by BT114_RS03310. Rhea 30350; KEGG R00722; MetaNetX MNXR101941.